Organism: Obesumbacterium proteus DSM 2777, genome GCF_001586165.1 (Gammaproteobacteria); 10 of 11 orthologous groups of one pathway present.

- Gdh, Glucose 1-dehydrogenase (COG1063; EC 1.1.1.47): DSM2777_RS03240 (WP_061553165.1, 341 aa), DSM2777_RS19295 (WP_061554902.1, 339 aa)
  (1) D-glucose + NADP(+) = D-glucono-1,5-lactone + NADPH + H(+). (2) D-glucose + NAD(+) = D-glucono-1,5-lactone + NADH + H(+)
- Gld, Glucose 1-dehydrogenase (COG2303; EC 1.1.5.9): DSM2777_RS00400 (WP_061552846.1, 534 aa), DSM2777_RS13135 (WP_061554180.1, 594 aa), DSM2777_RS15035 (WP_061554418.1, 592 aa)
  a quinone + D-glucose = D-glucono-1,5-lactone + a quinol
- Gnl, Gluconolactonase (COG3386; EC 3.1.1.17): DSM2777_RS04005 (WP_156088290.1, 295 aa), DSM2777_RS05605 (WP_061553383.1, 292 aa)
  D-glucono-1,5-lactone + H2O = D-gluconate + H(+)
- GntK, Gluconate kinase (COG3265; EC 2.7.1.12): DSM2777_RS02080 (WP_061553051.1, 179 aa)
  D-gluconate + ATP = 6-phospho-D-gluconate + ADP + H(+)
- GntF, Gluconate kinase (COG1070; EC 2.7.1.12): DSM2777_RS00215 (WP_061552821.1, 487 aa), DSM2777_RS03710 (WP_061553207.1, 487 aa), DSM2777_RS06225 (WP_061553455.1, 508 aa), DSM2777_RS11445 (WP_237087848.1, 474 aa)
  D-gluconate + ATP = 6-phospho-D-gluconate + ADP + H(+)
- Gad, Gluconate dehydratase (COG4948; EC 4.2.1.39): DSM2777_RS02725 (WP_061553096.1, 382 aa), DSM2777_RS17130 (WP_061554656.1, 325 aa), DSM2777_RS19290 (WP_061554901.1, 404 aa)
  D-gluconate = 2-dehydro-3-deoxy-D-gluconate + H2O
- CutA, Glyceraldehyde dehydrogenase large chain (COG1529; EC 1.2.99.8): DSM2777_RS05510 (WP_046459894.1, 958 aa), DSM2777_RS06965 (WP_061553524.1, 761 aa), DSM2777_RS13585 (WP_061554229.1, 1074 aa)
  D-glyceraldehyde + A + H2O = (R)-glycerate + AH2 + H(+)
- CutB, Glyceraldehyde dehydrogenase medium chain (COG1319; EC 1.2.99.8): DSM2777_RS05505 (WP_061553370.1, 258 aa), DSM2777_RS06960 (WP_061553523.1, 292 aa), DSM2777_RS13585 (WP_061554229.1, 1074 aa)
  D-glyceraldehyde + A + H2O = (R)-glycerate + AH2 + H(+)
- CutC, Glyceraldehyde dehydrogenase small chain (COG2080; EC 1.2.99.8): DSM2777_RS05510 (WP_046459894.1, 958 aa), DSM2777_RS06955 (WP_061553522.1, 158 aa), DSM2777_RS13580 (WP_061554228.1, 152 aa)
  D-glyceraldehyde + A + H2O = (R)-glycerate + AH2 + H(+)
- GarK, Glycerate 2-kinase (COG1929; EC 2.7.1.165): DSM2777_RS04490 (WP_061553280.1, 381 aa)
  (R)-glycerate + ATP = (2R)-2-phosphoglycerate + ADP + H(+)
Not found in this genome: GckA (COG2379)

Pathway or system: Non-phosphorylated Entner-Doudoroff pathway.
